Pathway: DNA replication - Aquirhabdus parva
KEGG pathway mbah03030
Organism: Aquirhabdus parva (Prokaryotes > Bacteria > other Gammaproteobacteria > Aquirhabdus)
Projected from a reference pathway through KEGG orthologs, so not all of it need apply to this organism.
Class: Genetic Information Processing > Replication and repair

Genes:
  HYN46_07700: DNA polymerase III subunit epsilon [K14159; EC 3.1.26.4, 2.7.7.7]
  HYN46_06500: DNA polymerase III subunit alpha [K02337; EC 2.7.7.7]
  HYN46_08510: DNA polymerase III subunit gamma/tau [K02343; EC 2.7.7.7]
  holB (HYN46_08060): DNA polymerase III subunit delta' [K02341; EC 2.7.7.7]
  holA (HYN46_04890): DNA polymerase III subunit delta [K02340; EC 2.7.7.7]
  HYN46_00965: DNA polymerase III subunit chi [K02339; EC 2.7.7.7]
  dnaN (HYN46_16825): DNA polymerase III subunit beta [K02338; EC 2.7.7.7]
  dnaN (HYN46_17070): DNA polymerase III subunit beta [K02338; EC 2.7.7.7]
  HYN46_16565: DNA polymerase III subunit beta [K02338; EC 2.7.7.7]
  HYN46_07630: replicative DNA helicase [K02314; EC 5.6.2.3]
  HYN46_04730: toprim domain-containing protein [K02316; EC 2.7.7.101]
  ssb (HYN46_11330): single-stranded DNA-binding protein [K03111]
  HYN46_06075: ribonuclease HII [K03470; EC 3.1.26.4]
  HYN46_06585: DNA polymerase I [K02335; EC 2.7.7.7]
  HYN46_03820: NAD-dependent DNA ligase LigA [K01972; EC 6.5.1.2]
